Clusters of the STRING functional association network
Organism: Gossypium raimondii
Each line gives the genes, then the name.

A0A0D2NIL8, A0A0D2PPV5, A0A0D2R2X5, A0A0D2RMV8, A0A0D2V166 -> Rab3GAP catalytic subunit, and COPI-independent Golgi-to-ER retrograde traffic
A0A0D2M5L0, A0A0D2M5T7, A0A0D2MF94, A0A0D2MUN2, A0A0D2ND88, A0A0D2NUW9, A0A0D2P194, A0A0D2PK69, A0A0D2Q298, A0A0D2Q3J8, A0A0D2Q730, A0A0D2QGI7, A0A0D2QIB2, A0A0D2QNE8, A0A0D2QWI9, A0A0D2QX29, A0A0D2QYE7, A0A0D2R3F2, A0A0D2R983, A0A0D2RA00, A0A0D2RAN4, A0A0D2RBB0, A0A0D2RD14, A0A0D2RH28, A0A0D2RH74, A0A0D2RKZ8, A0A0D2SII7, A0A0D2SLC6, A0A0D2SUF7, A0A0D2SUT9, A0A0D2TG67, A0A0D2THY2, A0A0D2TJW9, A0A0D2TN32, A0A0D2TTT2, A0A0D2TUN0 -> Mixed, incl. HOPS complex, and Endocytic vesicle
A0A0D2M5L0, A0A0D2MF94, A0A0D2MUN2, A0A0D2ND88, A0A0D2NUW9, A0A0D2P194, A0A0D2Q298, A0A0D2Q3J8, A0A0D2Q730, A0A0D2QIB2, A0A0D2QNE8, A0A0D2QWI9, A0A0D2QX29, A0A0D2QYE7, A0A0D2R3F2, A0A0D2R983, A0A0D2RA00, A0A0D2RAN4, A0A0D2RD14, A0A0D2RH74, A0A0D2RKZ8, A0A0D2SII7, A0A0D2SLC6, A0A0D2SUF7, A0A0D2SUT9, A0A0D2TG67, A0A0D2THY2, A0A0D2TJW9, A0A0D2TN32, A0A0D2TTT2 -> Mixed, incl. HOPS complex, and Endocytic vesicle
A0A0D2M5L0, A0A0D2ND88, A0A0D2NUW9, A0A0D2P194, A0A0D2Q298, A0A0D2Q3J8, A0A0D2Q730, A0A0D2QIB2, A0A0D2QNE8, A0A0D2QWI9, A0A0D2QX29, A0A0D2QYE7, A0A0D2R983, A0A0D2RAN4, A0A0D2RD14, A0A0D2RH74, A0A0D2RKZ8, A0A0D2SII7, A0A0D2SLC6, A0A0D2SUF7, A0A0D2SUT9, A0A0D2TG67, A0A0D2TN32, A0A0D2TTT2 -> Mixed, incl. HOPS complex, and Vacuolar fusion protein Mon1
A0A0D2M5L0, A0A0D2ND88, A0A0D2NUW9, A0A0D2P194, A0A0D2Q298, A0A0D2Q730, A0A0D2QNE8, A0A0D2QWI9, A0A0D2QX29, A0A0D2R983, A0A0D2RD14, A0A0D2RH74, A0A0D2RKZ8, A0A0D2SLC6, A0A0D2SUT9, A0A0D2TG67, A0A0D2TN32, A0A0D2TTT2 -> HOPS complex, and Vacuolar fusion protein Mon1
A0A0D2M5L0, A0A0D2ND88, A0A0D2NUW9, A0A0D2Q298, A0A0D2Q730, A0A0D2QWI9, A0A0D2QX29, A0A0D2RH74, A0A0D2SLC6, A0A0D2TG67, A0A0D2TN32, A0A0D2TTT2 -> HOPS complex, and Mon1-Ccz1 complex
A0A0D2M5L0, A0A0D2Q298, A0A0D2Q730, A0A0D2SLC6, A0A0D2TG67 -> HOPS complex
A0A0D2LQF8, A0A0D2QWD9, A0A0D2RDU9, A0A0D2SUY3, A0A0D2SVX2, A0A0D2TGV7, A0A0D2TRS6, A0A0D2V0G0, A0A0D2V0Q7, A0A0D2VFH4 -> Pwp2p-containing subcomplex of 90S preribosome, and Regulation of transcription by RNA polymerase I
A0A0D2N1H4, A0A0D2N930, A0A0D2NA60, A0A0D2NX90, A0A0D2P2C2, A0A0D2PJE9, A0A0D2PVE9, A0A0D2QJ79, A0A0D2QME3, A0A0D2QUC1, A0A0D2QVZ1, A0A0D2R4T8, A0A0D2R8F1, A0A0D2RD55, A0A0D2RNJ9, A0A0D2RQ63, A0A0D2RQJ8, A0A0D2RX42, A0A0D2RXC7, A0A0D2RZ06, A0A0D2S696, A0A0D2S9J6, A0A0D2SCG7, A0A0D2SIQ4, A0A0D2SK65, A0A0D2SKC2, A0A0D2SM35, A0A0D2STT9, A0A0D2T434, A0A0D2TBH6, A0A0D2TPQ0, A0A0D2TRJ2, A0A0D2TVM6, A0A0D2UB54, A0A0D2UK92, A0A0D2V3I4, A0A0D2V5H8, A0A0D2V8T8, A0A0D2VCD9, A0A0D2W946 -> Tubulin, conserved site, and Microtubule plus end polymerase
A0A0D2N1H4, A0A0D2N930, A0A0D2NX90, A0A0D2P2C2, A0A0D2PJE9, A0A0D2QJ79, A0A0D2QUC1, A0A0D2QVZ1, A0A0D2R4T8, A0A0D2R8F1, A0A0D2RD55, A0A0D2RNJ9, A0A0D2RQJ8, A0A0D2RX42, A0A0D2RXC7, A0A0D2RZ06, A0A0D2S696, A0A0D2S9J6, A0A0D2SCG7, A0A0D2SKC2, A0A0D2SM35, A0A0D2STT9, A0A0D2T434, A0A0D2TBH6, A0A0D2TRJ2, A0A0D2TVM6, A0A0D2UB54, A0A0D2V5H8, A0A0D2V8T8, A0A0D2VCD9 -> Tubulin, conserved site, and Rab subfamily of small GTPases
A0A0D2N930, A0A0D2NX90, A0A0D2P2C2, A0A0D2QJ79, A0A0D2QUC1, A0A0D2QVZ1, A0A0D2R4T8, A0A0D2R8F1, A0A0D2RNJ9, A0A0D2RQJ8, A0A0D2RX42, A0A0D2RXC7, A0A0D2S696, A0A0D2S9J6, A0A0D2SCG7, A0A0D2SKC2, A0A0D2SM35, A0A0D2TVM6, A0A0D2UB54, A0A0D2V5H8, A0A0D2V8T8, A0A0D2VCD9 -> Tubulin, C-terminal, and Rab subfamily of small GTPases
A0A0D2QWD9, A0A0D2SUY3, A0A0D2TGV7, A0A0D2TRS6, A0A0D2V0Q7 -> Pwp2p-containing subcomplex of 90S preribosome, and tRNA export from nucleus
A0A0D2P2C2, A0A0D2QJ79, A0A0D2QVZ1, A0A0D2R4T8, A0A0D2R8F1, A0A0D2RNJ9, A0A0D2RQJ8, A0A0D2RX42, A0A0D2S696, A0A0D2S9J6, A0A0D2SCG7, A0A0D2TVM6, A0A0D2UB54, A0A0D2VCD9 -> Tubulin, C-terminal, and Rab subfamily of small GTPases
A0A0D2QJ79, A0A0D2R8F1, A0A0D2RQJ8, A0A0D2RX42, A0A0D2S9J6, A0A0D2VCD9 -> Tubulin, C-terminal
A0A0D2QVZ1, A0A0D2R4T8, A0A0D2RNJ9, A0A0D2SCG7, A0A0D2UB54 -> Beta tubulin, autoregulation binding site, and Alpha tubulin
A0A0D2NA60, A0A0D2PVE9, A0A0D2QME3, A0A0D2SK65, A0A0D2TPQ0, A0A0D2UK92, A0A0D2V3I4 -> Mixed, incl. Microtubule plus end polymerase, and EB1, C-terminal
A0A0D2MLL5, A0A0D2MM59, A0A0D2NSW3, A0A0D2PSZ0, A0A0D2PTQ7, A0A0D2QC12, A0A0D2QX49, A0A0D2QY31, A0A0D2R020, A0A0D2RSS5, A0A0D2RUQ3, A0A0D2RY74, A0A0D2RYG7, A0A0D2SJ29, A0A0D2SUN8, A0A0D2T2R1, A0A0D2TGS4, A0A0D2TNR6, A0A0D2TRL2, A0A0D2TSG8, A0A0D2U5Y8 -> Structural constituent of cytoskeleton, and Glycosyltransferase BC10-like
A0A0D2MLL5, A0A0D2NSW3, A0A0D2PSZ0, A0A0D2QC12, A0A0D2R020, A0A0D2RUQ3, A0A0D2T2R1, A0A0D2TNR6, A0A0D2TRL2, A0A0D2TSG8, A0A0D2U5Y8 -> Structural constituent of cytoskeleton, and EB1, C-terminal
A0A0D2MLL5, A0A0D2PSZ0, A0A0D2R020, A0A0D2T2R1, A0A0D2TNR6 -> Mixed, incl. EB1, C-terminal, and Tubulin/FtsZ family, GTPase domain
A0A0D2MM59, A0A0D2PTQ7, A0A0D2RY74, A0A0D2RYG7, A0A0D2SUN8 -> Mixed, incl. Centriole, and These are enzymes that catalyze nonsubstrate specific conversions of nucleoside diphosphates to nucleoside triphosphates. These enzymes play important roles in bacterial growth, signal transduction and pathogenicity.
A0A0D2M811, A0A0D2M827, A0A0D2MF61, A0A0D2MG12, A0A0D2N4K5, A0A0D2N5L4, A0A0D2NJQ7, A0A0D2NRJ9, A0A0D2NS45, A0A0D2NVL2, A0A0D2NYT3, A0A0D2PBE8, A0A0D2PI21, A0A0D2PTQ4, A0A0D2PUY0, A0A0D2Q3G7, A0A0D2Q763, A0A0D2Q803, A0A0D2QAI0, A0A0D2QEM6, A0A0D2QGA2, A0A0D2QHM5, A0A0D2QKP6, A0A0D2QLM0, A0A0D2QP40, A0A0D2QQX7, A0A0D2QXM1, A0A0D2QXN0, A0A0D2R3H2, A0A0D2R5V5, A0A0D2R879, A0A0D2REE4, A0A0D2RFM0, A0A0D2RIZ8, A0A0D2SBM8, A0A0D2SHP7, A0A0D2SJJ1, A0A0D2SMJ5, A0A0D2SPG1, A0A0D2TAF3, A0A0D2TJK4, A0A0D2TLZ3, A0A0D2U3M6, A0A0D2U5R9, A0A0D2UDA1, A0A0D2US43, A0A0D2UW68, A0A0D2VBV9, A0A0D2VEP2, A0A0D2VH82 -> Mixed, incl. Dynein complex, and Calcium-binding protein KIC/PBP1/KRP1
A0A0D2M811, A0A0D2M827, A0A0D2MF61, A0A0D2MG12, A0A0D2N4K5, A0A0D2N5L4, A0A0D2NJQ7, A0A0D2NS45, A0A0D2NVL2, A0A0D2NYT3, A0A0D2PBE8, A0A0D2PTQ4, A0A0D2PUY0, A0A0D2Q3G7, A0A0D2Q763, A0A0D2Q803, A0A0D2QAI0, A0A0D2QEM6, A0A0D2QHM5, A0A0D2QKP6, A0A0D2QLM0, A0A0D2QP40, A0A0D2QXM1, A0A0D2QXN0, A0A0D2R3H2, A0A0D2R5V5, A0A0D2R879, A0A0D2REE4, A0A0D2RFM0, A0A0D2RIZ8, A0A0D2SHP7, A0A0D2SJJ1, A0A0D2SMJ5, A0A0D2SPG1, A0A0D2TAF3, A0A0D2TLZ3, A0A0D2U3M6, A0A0D2U5R9, A0A0D2UDA1, A0A0D2US43, A0A0D2UW68, A0A0D2VBV9, A0A0D2VEP2 -> Mixed, incl. Dynein complex, and Calcium-binding protein KIC/PBP1/KRP1
A0A0D2M811, A0A0D2M827, A0A0D2MF61, A0A0D2MG12, A0A0D2N4K5, A0A0D2N5L4, A0A0D2NS45, A0A0D2NVL2, A0A0D2PBE8, A0A0D2PTQ4, A0A0D2PUY0, A0A0D2Q3G7, A0A0D2Q763, A0A0D2QAI0, A0A0D2QEM6, A0A0D2QHM5, A0A0D2QKP6, A0A0D2QLM0, A0A0D2QP40, A0A0D2QXM1, A0A0D2QXN0, A0A0D2R3H2, A0A0D2R5V5, A0A0D2R879, A0A0D2REE4, A0A0D2RIZ8, A0A0D2SHP7, A0A0D2SJJ1, A0A0D2SPG1, A0A0D2TAF3, A0A0D2U3M6, A0A0D2U5R9, A0A0D2UDA1, A0A0D2US43, A0A0D2UW68, A0A0D2VBV9, A0A0D2VEP2 -> Mixed, incl. Dynein complex, and EF-hand domain pair
A0A0D2M811, A0A0D2M827, A0A0D2MF61, A0A0D2MG12, A0A0D2N4K5, A0A0D2NS45, A0A0D2NVL2, A0A0D2PBE8, A0A0D2PTQ4, A0A0D2PUY0, A0A0D2Q763, A0A0D2QEM6, A0A0D2QHM5, A0A0D2QKP6, A0A0D2QLM0, A0A0D2QP40, A0A0D2QXN0, A0A0D2R3H2, A0A0D2R879, A0A0D2RIZ8, A0A0D2SHP7, A0A0D2SJJ1, A0A0D2SPG1, A0A0D2TAF3, A0A0D2U3M6, A0A0D2U5R9, A0A0D2UDA1, A0A0D2US43, A0A0D2UW68, A0A0D2VBV9, A0A0D2VEP2 -> Mixed, incl. Dynein complex, and EF-hand domain pair
A0A0D2M811, A0A0D2M827, A0A0D2MF61, A0A0D2MG12, A0A0D2N4K5, A0A0D2NS45, A0A0D2NVL2, A0A0D2PBE8, A0A0D2Q763, A0A0D2QEM6, A0A0D2QHM5, A0A0D2QLM0, A0A0D2QP40, A0A0D2R3H2, A0A0D2R879, A0A0D2RIZ8, A0A0D2SHP7, A0A0D2SJJ1, A0A0D2SPG1, A0A0D2TAF3, A0A0D2UDA1, A0A0D2UW68, A0A0D2VBV9 -> Mixed, incl. Dynein, and EF-hand domain pair
A0A0D2M811, A0A0D2MF61, A0A0D2MG12, A0A0D2N4K5, A0A0D2NS45, A0A0D2NVL2, A0A0D2PBE8, A0A0D2QEM6, A0A0D2QHM5, A0A0D2QLM0, A0A0D2QP40, A0A0D2RIZ8, A0A0D2SJJ1, A0A0D2TAF3, A0A0D2UDA1, A0A0D2UW68, A0A0D2VBV9 -> Mixed, incl. Dynein complex, and Dynein complex binding
A0A0D2MG12, A0A0D2N4K5, A0A0D2NVL2, A0A0D2PBE8, A0A0D2QHM5, A0A0D2RIZ8, A0A0D2SJJ1, A0A0D2TAF3, A0A0D2UDA1, A0A0D2UW68 -> Mixed, incl. Dynein complex binding, and Dynein light chain type 1
A0A0D2N4K5, A0A0D2NVL2, A0A0D2PBE8, A0A0D2TAF3, A0A0D2UW68 -> Mixed, incl. Dynein complex binding, and Dynein light chain, type 1/2, conserved site
A0A0D2MG12, A0A0D2QHM5, A0A0D2RIZ8, A0A0D2SJJ1, A0A0D2UDA1 -> Dynein complex binding, and Dynein light chain type 1
A0A0D2PTQ4, A0A0D2QKP6, A0A0D2U5R9, A0A0D2US43, A0A0D2VEP2 -> Mixed, incl. EF-hand domain pair, and Dynein light chain type 1
A0A0D2LTA1, A0A0D2MRQ7, A0A0D2MZS9, A0A0D2NCZ6, A0A0D2NTQ6, A0A0D2P0L7, A0A0D2PEV3, A0A0D2PI35, A0A0D2QST9, A0A0D2QT01, A0A0D2QUJ7, A0A0D2R0L1, A0A0D2R1S6, A0A0D2R2A7, A0A0D2R2C4, A0A0D2R904, A0A0D2SE35, A0A0D2SJV5, A0A0D2SY93, A0A0D2T1N9, A0A0D2T8V1, A0A0D2T8Z5, A0A0D2TG49, A0A0D2TGU2, A0A0D2TLN0, A0A0D2TWV9, A0A0D2VN08 -> Mixed, incl. Myosin, and Regulation of nitric oxide metabolic process
A0A0D2MRQ7, A0A0D2NCZ6, A0A0D2P0L7, A0A0D2PEV3, A0A0D2QST9, A0A0D2QT01, A0A0D2QUJ7, A0A0D2R1S6, A0A0D2R2A7, A0A0D2R2C4, A0A0D2R904, A0A0D2SJV5, A0A0D2SY93, A0A0D2T1N9, A0A0D2T8V1, A0A0D2T8Z5, A0A0D2TG49, A0A0D2TGU2, A0A0D2TLN0, A0A0D2VN08 -> Mixed, incl. Myosin head (motor domain), and Myosin. Large ATPases.
A0A0D2MRQ7, A0A0D2NCZ6, A0A0D2PEV3, A0A0D2QST9, A0A0D2QT01, A0A0D2QUJ7, A0A0D2R2C4, A0A0D2SJV5, A0A0D2SY93, A0A0D2T1N9, A0A0D2T8V1, A0A0D2TGU2, A0A0D2TLN0 -> Mixed, incl. Myosin head (motor domain), and Ras family
A0A0D2NCZ6, A0A0D2PEV3, A0A0D2QUJ7, A0A0D2R2C4, A0A0D2SY93, A0A0D2T1N9, A0A0D2TGU2, A0A0D2TLN0 -> Myosin head (motor domain), and Ras family
A0A0D2P0L7, A0A0D2R1S6, A0A0D2R2A7, A0A0D2R904, A0A0D2VN08 -> Myosin. Large ATPases., and LURP-one-related
A0A0D2LTA1, A0A0D2MZS9, A0A0D2NTQ6, A0A0D2PI35, A0A0D2R0L1, A0A0D2TWV9 -> Myosin N-terminal SH3-like domain, and Glycosyl hydrolase, all-beta
A0A0D2T102, A0A0D2TKV9, A0A0D2U4Q4, A0A0D2UDR5, A0A0D2W973 -> Glycosyltransferase BC10-like, and Domain of unknown function DUF632
A0A0D2LV36, A0A0D2MHP2, A0A0D2NGL8, A0A0D2P2E0, A0A0D2P2V2, A0A0D2P543, A0A0D2PBJ3, A0A0D2PCU3, A0A0D2PKL7, A0A0D2PTF8, A0A0D2PXG0, A0A0D2PYB2, A0A0D2Q739, A0A0D2QA79, A0A0D2QBF1, A0A0D2QHG4, A0A0D2QNK7, A0A0D2QRZ1, A0A0D2QVW1, A0A0D2R7Y8, A0A0D2RAA3, A0A0D2RJH8, A0A0D2RLX0, A0A0D2S1F3, A0A0D2S720, A0A0D2SDR4, A0A0D2SDT0, A0A0D2ST94, A0A0D2SXK2, A0A0D2SZ90, A0A0D2TMK5, A0A0D2TN29, A0A0D2TW47, A0A0D2TX04, A0A0D2U3H5, A0A0D2UKN6, A0A0D2UQW1, A0A0D2V016, A0A0D2V252, A0A0D2VA04, A0A0D2VGA3, B456_N006600, A0A0D2VVT6, A0A0D2VZ92, A0A0D2W3E5, A0A0D2W9E3 -> Calmodulin-dependent protein kinase activity, and Cytochrome b245, heavy chain
A0A0D2LV36, A0A0D2MHP2, A0A0D2NGL8, A0A0D2P2E0, A0A0D2P2V2, A0A0D2P543, A0A0D2PBJ3, A0A0D2PCU3, A0A0D2PTF8, A0A0D2PYB2, A0A0D2Q739, A0A0D2QA79, A0A0D2QBF1, A0A0D2QHG4, A0A0D2QRZ1, A0A0D2QVW1, A0A0D2R7Y8, A0A0D2RJH8, A0A0D2RLX0, A0A0D2S720, A0A0D2SDT0, A0A0D2ST94, A0A0D2SXK2, A0A0D2TMK5, A0A0D2TN29, A0A0D2TW47, A0A0D2UKN6, A0A0D2UQW1, A0A0D2V016, A0A0D2V252, A0A0D2VA04, A0A0D2VGA3, B456_N006600, A0A0D2VVT6, A0A0D2VZ92, A0A0D2W3E5, A0A0D2W9E3 -> Cytochrome b245, heavy chain, and Calcium-dependent protein kinase activity
A0A0D2LV36, A0A0D2MHP2, A0A0D2NGL8, A0A0D2P2E0, A0A0D2P543, A0A0D2PBJ3, A0A0D2PTF8, A0A0D2PYB2, A0A0D2Q739, A0A0D2QA79, A0A0D2QHG4, A0A0D2QRZ1, A0A0D2QVW1, A0A0D2R7Y8, A0A0D2RJH8, A0A0D2RLX0, A0A0D2S720, A0A0D2ST94, A0A0D2TN29, A0A0D2TW47, A0A0D2UKN6, A0A0D2UQW1, A0A0D2V016, A0A0D2VA04, A0A0D2VZ92, A0A0D2W3E5, A0A0D2W9E3 -> Cytochrome b245, heavy chain, and Calcium-dependent protein kinase activity
